Organism: Hymenobacter ginkgonis. Proteins placed by automatic annotation (unreviewed entries).

Sub-pathway: 5-aminolevulinate from L-glutamyl-tRNA(Glu)
Step 1 of 2: glutamyl-tRNA reductase (EC 1.2.1.70). Genes: hemA (GO988_08680, A0A7K1TDB9)
  (S)-4-amino-5-oxopentanoate + tRNA(Glu) + NADP(+) = L-glutamyl-tRNA(Glu) + NADPH + H(+) [RHEA:12344]
Step 2 of 2: glutamate-1-semialdehyde 2,1-aminomutase (EC 5.4.3.8). Genes: hemL (GO988_03320, A0A7K1TAB9)
  (S)-4-amino-5-oxopentanoate = 5-aminolevulinate [RHEA:14265]

Sub-pathway: coproporphyrinogen-III from 5-aminolevulinate
Step 1 of 4: porphobilinogen synthase (EC 4.2.1.24). Genes: hemB (GO988_06855, A0A7K1TCB5)
  2 5-aminolevulinate = porphobilinogen + 2 H2O + H(+) [RHEA:24064]
Step 4 of 4: uroporphyrinogen decarboxylase (EC 4.1.1.37). Genes: hemE (GO988_11980, A0A7K1TF87)
  uroporphyrinogen III + 4 H(+) = coproporphyrinogen III + 4 CO2 [RHEA:19865]

Pathway: protoporphyrin-IX biosynthesis (porphyrin-containing compound metabolism) in Hymenobacter ginkgonis.
